Carbohydrate-active enzymes of one genome, by CAZy family (locus or protein name [GenBank protein]).
Glycoside Hydrolases (GH) in 4 proteins; GlycosylTransferases (GT) in 11 proteins; Carbohydrate Esterases (CE) in 1 proteins

GH3 (1): MCC_06590 [AFC72798.1]
GH23 (1): MCC_03630 [AFC72318.1]
GH24 (1): MCC_00085 (fragment) [AFC71727.1]
GHnc (1): MCC_04755 [AFC72494.1]
GT2 (2): MCC_04040 [AFC72385.1]; MCC_02205 [AFC72062.1]
GT2+GT2 (1): MCC_03160 [AFC72233.1]
GT4 (2): MCC_03180 [AFC72237.1]; MCC_03780 [AFC72341.1]
GT19 (1): MCC_03040 (LpxB) [AFC72211.1]
GT28 (1): MCC_03715 (MurG) [AFC72332.1]
GT30 (1): MCC_01200 [AFC71901.1]
GT51 (1): MCC_07405 [AFC72936.1]
GT119 (2): MCC_02720 [AFC72155.1]; MCC_03710 [AFC72331.1]
CE11 (1): MCC_02485 [AFC72114.1]

The entry described above is Rickettsia rhipicephali str. 3-7-female6-CWPP.